# Solute transport > channels > mechanosensitive ion channel (Piezo)

Organism: Vaccinium macrocarpon
Source: MapMan bin assignment (PLAZA 5.0)

Genes assigned to this bin (1):
- vmacro14944

Identifier: 24.3.17
Parent bin: Solute transport > channels
